KDO(2)-lipid A biosynthesis in Campylobacter upsaliensis

Class: Glycolipid biosynthesis. Proteins placed by automatic annotation (unreviewed entries).

Other members. Genes: acpP (CT510_02160, A0A381DX12)
